A KEGG organism pathway
Organism: Qipengyuania gelatinilytica (Prokaryotes > Bacteria > Alphaproteobacteria > Qipengyuania)
Projected from a reference pathway through KEGG orthologs, so not all of it need apply to this organism.

## Reactions
* L-Glutamate => L-Glutamyl 5-phosphate. ATP + L-Glutamate <=> ADP + L-Glutamyl 5-phosphate (R00239, EC 2.7.2.11). Catalysed by glutamate 5-kinase: proB (K3136_00595), proB (K3136_04930).
* L-Glutamyl 5-phosphate => L-Glutamate 5-semialdehyde. L-Glutamate 5-semialdehyde + Orthophosphate + NADP+ <=> L-Glutamyl 5-phosphate + NADPH + H+ (R03313, EC 1.2.1.41). Catalysed by glutamate-5-semialdehyde dehydrogenase: K3136_00585.

The pathway described above: Carbapenem biosynthesis - Qipengyuania gelatinilytica
KEGG pathway qge00332
Class: Metabolism > Biosynthesis of other secondary metabolites
